# Streptomycin biosynthesis - Burkholderia humptydooensis FDAARGOS_899
KEGG pathway bhg00521
Organism: Burkholderia humptydooensis FDAARGOS_899 (Prokaryotes > Bacteria > Betaproteobacteria > Burkholderia)
The steps and any description are KEGG's general ones. This genome's genes are matched to them by orthology.
Class: Metabolism > Biosynthesis of other secondary metabolites

Streptomycin is an aminocyclitol-aminoglycoside antibiotic produced by Streptomyces griseus. Streptomycin consists of aminocyclitol (streptidine), 6-deoxyhexose (streptose), and N-methyl-L-glucosamine moieties, which are formed by independent biosynthetic pathways. All of the moieties are derived from D-glucose. The streptidine moiety is synthesized via myo-inositol, which is then oxidized at C-1 and transaminated to give scyllo-inosamine. After phosphorylation, the compound is transamidinated by arginine. The same procedure is repeated at the C-3 position. The streptose moiety is made from D-glucose via a dTDP-glucose pathway. The exact biosynthetic route for the N-methyl-L-glucosamine moiety is unknown, though the biosynthetic gene cluster have been proposed.

## dTDP-L-Rha biosynthesis, Glc-1P => dTDP-L-Rha (module M00793, complete in this genome)
Step 1: D-Glucose 1-phosphate => dTDP-glucose. dTTP + D-Glucose 1-phosphate <=> Diphosphate + dTDP-glucose (R02328, EC 2.7.7.24). Catalysed by glucose-1-phosphate thymidylyltransferase: rfbA (I6G56_16100).
Step 2: dTDP-glucose => dTDP-4-oxo-6-deoxy-D-glucose. dTDP-glucose <=> dTDP-4-oxo-6-deoxy-D-glucose + H2O (R06513, EC 4.2.1.46). Catalysed by dTDP-glucose 4,6-dehydratase: rfbB (I6G56_16105).
Step 3: dTDP-4-oxo-6-deoxy-D-glucose <=> dTDP-4-dehydro-beta-L-rhamnose (R06514, EC 5.1.3.13). Catalysed by dTDP-4-dehydrorhamnose 3,5-epimerase: rfbC (I6G56_16095).
Step 4: dTDP-4-dehydro-beta-L-rhamnose => dTDP-L-rhamnose. dTDP-L-rhamnose + NADP+ <=> dTDP-4-dehydro-beta-L-rhamnose + NADPH + H+ (R02777, EC 1.1.1.133). Catalysed by dTDP-4-dehydrorhamnose reductase: rfbD (I6G56_16090).

## Further reactions
  D-Glucose 1-phosphate <=> D-Glucose 6-phosphate (R08639, EC 5.4.2.2). Catalysed by phosphomannomutase / phosphoglucomutase: I6G56_15990.
  D-Glucose 6-phosphate <=> 1D-myo-Inositol 3-phosphate (R07324, EC 5.5.1.4). Catalysed by myo-inositol-1-phosphate synthase: I6G56_28355.
  1D-myo-Inositol 3-phosphate => myo-Inositol. 1D-myo-Inositol 3-phosphate + H2O <=> myo-Inositol + Orthophosphate (R01187, EC 3.1.3.25). Catalysed by myo-inositol-1(or 4)-monophosphatase: I6G56_13430.
  myo-Inositol => 2,4,6/3,5-Pentahydroxycyclohexanone. myo-Inositol + NAD+ <=> 2,4,6/3,5-Pentahydroxycyclohexanone + NADH + H+ (R01183, EC 1.1.1.18). Catalysed by myo-inositol 2-dehydrogenase / D-chiro-inositol 1-dehydrogenase: iolG (I6G56_09225), I6G56_09230.
  D-Glucose => D-Glucose 6-phosphate. ATP + D-Glucose <=> ADP + D-Glucose 6-phosphate (R00299, EC 2.7.1.2). Catalysed by glucokinase: I6G56_15625.

## Compounds on the reference map, across all species
D-Glucose; D-Glucose 6-phosphate; D-Glucose 1-phosphate; myo-Inositol; Streptomycin; dTDP-4-dehydro-beta-L-rhamnose; 2,4,6/3,5-Pentahydroxycyclohexanone; dTDP-glucose; Streptidine 6-phosphate; Streptomycin 6-phosphate; 1-Amino-1-deoxy-scyllo-inositol; Dihydrostreptomycin 6-phosphate; 1-Amino-1-deoxy-scyllo-inositol 4-phosphate; 1-Guanidino-1-deoxy-scyllo-inositol 4-phosphate; 1D-1-Guanidino-3-amino-1,3-dideoxy-scyllo-inositol; dTDP-L-rhamnose; dTDP-L-dihydrostreptose; 1D-myo-Inositol 3-phosphate; 1-Guanidino-1-deoxy-scyllo-inositol; 1D-1-Guanidino-1-deoxy-3-dehydro-scyllo-inositol; O-(1->4)-alpha-L-Dihydrostreptosyl-streptidine 6-phosphate; NDP-N-methyl-L-glucosamine; N1-Amidinostreptamine 6-phosphate; dTDP-4-oxo-6-deoxy-D-glucose

## Modules complete in this genome
  dTDP-L-Rha biosynthesis, Glc-1P => dTDP-L-Rha (M00793)

## Related pathways
  Polyketide sugar unit biosynthesis
